DTDP-L-rhamnose biosynthesis in Rhodohalobacter mucosus

Class: Carbohydrate biosynthesis. Proteins placed by automatic annotation (unreviewed entries).

Member: dTDP-4-dehydrorhamnose 3,5-epimerase (EC 5.1.3.13). Genes: rfbC (DDZ15_00050, A0A316TXM4), rfbC (DDZ15_02045, A0A316U361)
  dTDP-4-dehydro-6-deoxy-alpha-D-glucose = dTDP-4-dehydro-beta-L-rhamnose [RHEA:16969]
Member: dTDP-4-dehydrorhamnose reductase (EC 1.1.1.133). Genes: rfbD (DDZ15_00055, A0A316U3M6)
  dTDP-beta-L-rhamnose + NADP(+) = dTDP-4-dehydro-beta-L-rhamnose + NADPH + H(+) [RHEA:21796]
